Prostaglandin biosynthesis in Neospora caninum

Class: Lipid metabolism. Proteins placed by automatic annotation (unreviewed entries).

Member: prostaglandin-E synthase (EC 5.3.99.3). Genes: NCLIV_019890 (F0VEQ6)
  prostaglandin H2 = prostaglandin E2 [RHEA:12893]
  prostaglandin H2 = (12S)-hydroxy-(5Z,8E,10E)-heptadecatrienoate + malonaldehyde [RHEA:48644]
